A KEGG organism pathway
Organism: Rhodothermus marinus DSM 4252 (Prokaryotes > Bacteria > Rhodothermota > Rhodothermus)
Derived from the reference map by orthology, which does not show that the pathway is active here.

Reactions
* L-Tyrosine <=> 3-(4-Hydroxyphenyl)pyruvate. L-Tyrosine + 2-Oxoglutarate <=> 3-(4-Hydroxyphenyl)pyruvate + L-Glutamate (R00734, EC 2.6.1.1, 2.6.1.9). Catalysed by aspartate aminotransferase: Rmar_0257; histidinol-phosphate aminotransferase: Rmar_0667.
* Prephenate => 3-(4-Hydroxyphenyl)pyruvate. Prephenate + NAD+ <=> 3-(4-Hydroxyphenyl)pyruvate + CO2 + NADH + H+ (R01728, EC 1.3.1.12). Catalysed by prephenate dehydrogenase: Rmar_1803.

The pathway described above: Novobiocin biosynthesis - Rhodothermus marinus DSM 4252
KEGG pathway rmr00401
Class: Metabolism > Biosynthesis of other secondary metabolites
